# Amino sugar and nucleotide sugar metabolism - Serinus canaria (common canary)
KEGG pathway scan00520
Organism: Serinus canaria (common canary) (Eukaryotes > Animals > Birds > Passeriformes)
Projected from a reference pathway through KEGG orthologs, so not all of it need apply to this organism.
Class: Metabolism > Carbohydrate metabolism

UDP-GlcNAc biosynthesis, eukaryotes, Fru-6P => UDP-GlcNAc (module M00892, complete in this genome):
1) D-Fructose 6-phosphate => D-Glucosamine 6-phosphate. L-Glutamine + D-Fructose 6-phosphate <=> L-Glutamate + D-Glucosamine 6-phosphate (R00768, EC 2.6.1.16). Catalysed by glutamine---fructose-6-phosphate transaminase (isomerizing): GFPT2 (103817285), GFPT1 (103822727).
2) D-Glucosamine 6-phosphate => N-Acetyl-D-glucosamine 6-phosphate. Acetyl-CoA + D-Glucosamine 6-phosphate <=> CoA + N-Acetyl-D-glucosamine 6-phosphate (R02058, EC 2.3.1.4). Catalysed by glucosamine-phosphate N-acetyltransferase: GNPNAT1 (103826316).
3) N-Acetyl-D-glucosamine 6-phosphate <=> N-Acetyl-alpha-D-glucosamine 1-phosphate (R08193, EC 5.4.2.3). Catalysed by phosphoacetylglucosamine mutase: PGM3 (103819551).
4) N-Acetyl-alpha-D-glucosamine 1-phosphate => UDP-N-acetyl-alpha-D-glucosamine. UTP + N-Acetyl-alpha-D-glucosamine 1-phosphate <=> Diphosphate + UDP-N-acetyl-alpha-D-glucosamine (R00416, EC 2.7.7.23). Catalysed by UDP-N-acetylglucosamine/UDP-N-acetylgalactosamine diphosphorylase: UAP1L1 (103819203), UAP1 (103824325).

UDP-Glc biosynthesis, Glc => UDP-Glc (module M00549, complete in this genome):
1) alpha-D-Glucose => alpha-D-Glucose 6-phosphate. ATP + alpha-D-Glucose <=> ADP + alpha-D-Glucose 6-phosphate (R01786, EC 2.7.1.1, 2.7.1.2). Catalysed by hexokinase: HK3 (103817507), HKDC1 (103823724), HK1 (103823725), 103822724; glucokinase: GCK (108963196).
2) alpha-D-Glucose 6-phosphate <=> D-Glucose 1-phosphate. D-Glucose 1-phosphate <=> alpha-D-Glucose 6-phosphate (R00959, EC 5.4.2.2). Catalysed by phosphoglucomutase: PGM1 (103815068); phosphoglucomutase / phosphopentomutase: PGM2 (103824722).
3) D-Glucose 1-phosphate <=> UDP-glucose. UTP + D-Glucose 1-phosphate <=> Diphosphate + UDP-glucose (R00289, EC 2.7.7.9). Catalysed by UTP--glucose-1-phosphate uridylyltransferase: UGP2 (103821348).

GDP-Man biosynthesis, Man => GDP-Man (module M01015, complete in this genome):
1) D-Mannose => D-Mannose 6-phosphate. ATP + D-Mannose <=> ADP + D-Mannose 6-phosphate (R01326, EC 2.7.1.1). Catalysed by hexokinase: HK3, HKDC1, HK1, 103822724.
2) D-Mannose 6-phosphate <=> D-Mannose 1-phosphate (R01818, EC 5.4.2.8). Catalysed by phosphomannomutase: PMM2 (103817736), PMM1 (103813300).
3) D-Mannose 1-phosphate <=> GDP-mannose. GTP + D-Mannose 1-phosphate <=> Diphosphate + GDP-mannose (R00885, EC 2.7.7.13). Catalysed by mannose-1-phosphate guanylyltransferase: GMPPB (103816951), GMPPA (103814674).

UDP-Gal biosynthesis, Gal => UDP-Gal (module M00554, complete in this genome):
1) alpha-D-Galactose => alpha-D-Galactose 1-phosphate. ATP + alpha-D-Galactose <=> ADP + alpha-D-Galactose 1-phosphate (R01092, EC 2.7.1.6). Catalysed by galactokinase: GALK1 (103819854).
2) alpha-D-Galactose 1-phosphate <=> UDP-alpha-D-galactose. UDP-glucose + alpha-D-Galactose 1-phosphate <=> D-Glucose 1-phosphate + UDP-alpha-D-galactose (R00955, EC 2.7.7.12). Catalysed by UDPglucose--hexose-1-phosphate uridylyltransferase: GALT (103820680).

GDP-L-Fuc biosynthesis, L-Fuc => GDP-L-Fuc (module M01001, complete in this genome):
1) L-Fucose => L-Fucose 1-phosphate. ATP + L-Fucose <=> ADP + L-Fucose 1-phosphate (R03161, EC 2.7.1.52). Catalysed by fucokinase: FCSK (103816829).
2) L-Fucose 1-phosphate <=> GDP-L-fucose. GTP + L-Fucose 1-phosphate <=> Diphosphate + GDP-L-fucose (R01951, EC 2.7.7.30). Catalysed by fucose-1-phosphate guanylyltransferase: FPGT (108961819).

UDP-Xyl/L-Ara biosynthesis, UDP-Glc => UDP-Xyl => UDP-L-Ala (module M00997, partly present):
1) UDP-glucose => UDP-glucuronate. UDP-glucose + H2O + 2 NAD+ <=> UDP-glucuronate + 2 NADH + 2 H+ (R00286, EC 1.1.1.22). Catalysed by UDPglucose 6-dehydrogenase: UGDH (103824825).
2) UDP-glucuronate => UDP-D-xylose. UDP-glucuronate <=> UDP-D-xylose + CO2 (R01384, EC 4.1.1.35). Catalysed by UDP-glucuronate decarboxylase: UXS1 (103812378).
3) UDP-D-xylose <=> UDP-L-arabinose. Reaction R01473. No gene is listed for this step.

Further reactions:
  N-Acetyl-alpha-D-galactosamine 1-phosphate <=> UDP-N-acetyl-D-galactosamine. UTP + N-Acetyl-alpha-D-galactosamine 1-phosphate <=> Diphosphate + UDP-N-acetyl-D-galactosamine (R10183, EC 2.7.7.83). Catalysed by UDP-N-acetylglucosamine/UDP-N-acetylgalactosamine diphosphorylase: UAP1L1, UAP1.
  D-Fructose 6-phosphate <=> D-Mannose 6-phosphate. D-Mannose 6-phosphate <=> D-Fructose 6-phosphate (R00772, EC 5.3.1.8). Catalysed by mannose-6-phosphate isomerase: MPI (103823189).
  UDP-glucose <=> UDP-alpha-D-galactose (R00291, EC 5.1.3.2). Catalysed by UDP-glucose 4-epimerase: GALE (103823507).
  D-Glucosamine 6-phosphate => D-Fructose 6-phosphate. D-Glucosamine 6-phosphate + H2O <=> D-Fructose 6-phosphate + Ammonia (R00765, EC 3.5.99.6). Catalysed by glucosamine-6-phosphate deaminase: GNPDA1 (103817395), GNPDA2 (103824997).
  Chitin => N-Acetyl-D-glucosamine. Chitin + H2O <=> N-Acetyl-D-glucosamine + Chitin (R01206, EC 3.2.1.14). Catalysed by chitinase: 103824513.
  N-Acetyl-D-mannosamine => N-Acetyl-D-mannosamine 6-phosphate. ATP + N-Acetyl-D-mannosamine <=> ADP + N-Acetyl-D-mannosamine 6-phosphate (R02705, EC 2.7.1.60). Catalysed by bifunctional UDP-N-acetylglucosamine 2-epimerase / N-acetylmannosamine kinase: GNE (103821219).
  N-Acetyl-D-glucosamine 6-phosphate => D-Glucosamine 6-phosphate. N-Acetyl-D-glucosamine 6-phosphate + H2O <=> D-Glucosamine 6-phosphate + Acetate (R02059, EC 3.5.1.25). Catalysed by N-acetylglucosamine-6-phosphate deacetylase: AMDHD2 (103817789).
  D-Glucosamine => D-Glucosamine 6-phosphate. ATP + D-Glucosamine <=> ADP + D-Glucosamine 6-phosphate (R01961, EC 2.7.1.1). Catalysed by hexokinase: HK3, HKDC1, HK1, 103822724.
  Chitin => Chitobiose. Chitin + H2O <=> Chitobiose + Chitin (R02334, EC 3.2.1.14). Catalysed by chitinase: 103824513.
  Chitobiose => N-Acetyl-D-glucosamine. Chitobiose + H2O <=> 2 N-Acetyl-D-glucosamine (R00022, EC 3.2.1.52). Catalysed by hexosaminidase: HEXA (103816148), HEXB (103819481).
  alpha-D-Glucose 6-phosphate <=> beta-D-Fructose 6-phosphate (R02740, EC 5.3.1.9). Catalysed by glucose-6-phosphate isomerase: GPI (103821187).
  alpha-D-Glucose 6-phosphate <=> D-Fructose 6-phosphate (R13199, EC 5.3.1.9). Catalysed by glucose-6-phosphate isomerase: GPI.
  GDP-L-fucose <=> GDP-4-dehydro-6-deoxy-D-mannose. GDP-L-fucose + NADP+ <=> GDP-4-dehydro-6-deoxy-D-mannose + NADPH + H+ (R05692, EC 1.1.1.271). Catalysed by GDP-L-fucose synthase: GFUS (103825410).
  D-Fructose => D-Fructose 6-phosphate. ATP + D-Fructose <=> ADP + D-Fructose 6-phosphate (R00760, EC 2.7.1.1). Catalysed by hexokinase: HK3, HKDC1, HK1, 103822724.
  N-Acetyl-D-galactosamine => N-Acetyl-alpha-D-galactosamine 1-phosphate. N-Acetyl-D-galactosamine + ATP <=> N-Acetyl-alpha-D-galactosamine 1-phosphate + ADP (R08967, EC 2.7.1.157). Catalysed by N-acetylgalactosamine kinase: GALK2 (103816023).

Other genes on the map:
  NANS (103821217): sialic acid synthase [K05304; EC 2.5.1.56, 2.5.1.57, 2.5.1.132]
  NANP (103821718): N-acylneuraminate-9-phosphatase [K01097; EC 3.1.3.29]
  NPL (103814822): N-acetylneuraminate lyase isoform X2 [K01639; EC 4.1.3.3]
  CMAS (103819571): N-acylneuraminate cytidylyltransferase [K21749; EC 2.7.7.43, 2.7.7.92]
  CYB5R5 (103815196): cytochrome-b5 reductase [K00326; EC 1.6.2.2]
  103819581: cytochrome-b5 reductase [K00326; EC 1.6.2.2]
  103819494: cytochrome-b5 reductase [K00326; EC 1.6.2.2]
  103822106: cytochrome-b5 reductase [K00326; EC 1.6.2.2]
  GMDS (103815221): GDP-mannose 4,6 dehydratase [K01711; EC 4.2.1.47]

Compounds on the reference map, across all species:
UDP-glucose; D-Glucose; UDP-N-acetyl-alpha-D-glucosamine; UDP-alpha-D-galactose; D-Fructose 6-phosphate; D-Fructose; GDP-mannose; D-Glucose 1-phosphate; CMP-N-acetylneuraminate; N-Acetyl-D-glucosamine; D-Mannose; UDP-glucuronate; D-Xylose; UDP-D-xylose; D-Glucuronate; UDP-N-acetyl-D-galactosamine; D-Arabinose; L-Arabinose; alpha-D-Glucose; N-Acetylneuraminate; D-Mannose 6-phosphate; GDP-L-fucose; D-Glucosamine; D-Galacturonate; D-Glucosamine 6-phosphate; N-Acetyl-D-glucosamine 6-phosphate; GDP-glucose; alpha-D-Galactose 1-phosphate; Chitin; ADP-glucose; CDP-glucose; UDP-D-galacturonate; D-Mannose 1-phosphate; N-Acetyl-D-mannosamine; alpha-D-Glucose 6-phosphate; Pectin; Chitosan; UDP-L-arabinose; GDP-D-mannuronate; alpha-D-Galactose; Ferricytochrome b5; Ferrocytochrome b5; L-Fucose; UDP-N-acetylmuramate; N-Acetyl-D-galactosamine; UDP-N-acetyl-D-mannosamine; CDP-4-dehydro-6-deoxy-D-glucose; GDP-4-dehydro-6-deoxy-D-mannose; UDP-apiose; Chitobiose; CDP-abequose; UDP-L-rhamnose; GDP-L-galactose; 1,4-beta-D-Xylan; Arabinan; N-Acetylmuramate; GDP-6-deoxy-D-talose; L-Fucose 1-phosphate; GDP-6-deoxy-D-mannose; N-Glycoloyl-neuraminate; CDP-3,6-dideoxy-D-glucose; CDP-3,6-dideoxy-D-mannose; CMP-N-glycoloylneuraminate; UDP-alpha-D-galactofuranose; beta-L-Arabinose 1-phosphate; 1-Phospho-alpha-D-galacturonate; UDP-4-dehydro-6-deoxy-D-glucose; N-Acetyl-D-mannosamine 6-phosphate; CDP-4-dehydro-3,6-dideoxy-D-glucose; N-Acetyl-alpha-D-glucosamine 1-phosphate; UDP-N-acetyl-2-amino-2-deoxy-D-glucuronate; UDP-2-acetamido-4-dehydro-2,6-dideoxyglucose; UDP-2-acetamido-4-amino-2,4,6-trideoxy-alpha-D-glucose; UDP-N-acetyl-3-(1-carboxyvinyl)-D-glucosamine; D-Glucuronate 1-phosphate; D-Glucosaminide; alpha-D-Glucosamine 1-phosphate; UDP-N-acetyl-D-mannosaminouronate; N-Acetylneuraminate 9-phosphate; D-Galactosamine 6-phosphate; UDP-6-sulfoquinovose; UDP-N-acetyl-D-galactosaminuronic acid; GDP-L-gulose; UDP-L-Ara4N; UDP-L-Ara4FN; UDP-L-Ara4O; Undecaprenyl phosphate alpha-L-Ara4FN; Undecaprenyl phosphate alpha-L-Ara4N; alpha-D-Arabinopyranose 1-phosphate; N-Acetylmuramic acid 6-phosphate; GDP-D-arabinopyranose; CDP-4-dehydro-3,6-dideoxy-D-glucose epimer; CDP-ascarylose; UDP-4-keto-rhamnose; N-Acetyl-alpha-D-galactosamine 1-phosphate; UDP-L-arabinofuranose; UDP-2,3-diacetamido-2,3-dideoxy-alpha-D-glucuronate; UDP-2,3-diacetamido-2,3-dideoxy-alpha-D-mannuronate; 1,6-Anhydro-N-acetyl-beta-muramate; UDP-2-acetamido-2,6-dideoxy-beta-L-arabino-hexos-4-ulose; UDP-4-amino-4,6-dideoxy-N-acetyl-beta-L-altrosamine; UDP-2,4-bis(acetamido)-2,4,6-trideoxy-beta-L-altropyranose; 2,4-Bis(acetamido)-2,4,6-trideoxy-beta-L-altropyranose; Pseudaminic acid; CMP-pseudaminic acid; UDP-N,N'-diacetylbacillosamine; UDP-2-acetamido-3-amino-2,3-dideoxy-alpha-D-glucuronate; UDP-2-acetamido-2-deoxy-alpha-D-ribo-hex-3-uluronate; N,N'-Diacetyllegionaminate; CMP-N,N'-diacetyllegionaminate; 2,4-Diacetamido-2,4,6-trideoxy-D-mannopyranose; GDP-4-amino-4,6-dideoxy-alpha-D-mannose; GDP-4-acetamido-4,6-dideoxy-alpha-D-mannose; 3-Deoxy-D-glycero-D-galacto-non-2-ulopyranosonate; N-Acetylmuramic acid alpha-1-phosphate; 3-Deoxy-D-glycero-D-galacto-non-2-ulopyranosonate 9-phosphate; CMP-3-deoxy-D-glycero-D-galacto-non-2-ulopyranosonate; alpha-D-Galactosamine 1-phosphate

Modules complete in this genome:
  UDP-Glc biosynthesis, Glc => UDP-Glc (M00549)
  UDP-Gal biosynthesis, Gal => UDP-Gal (M00554)
  UDP-GlcNAc biosynthesis, eukaryotes, Fru-6P => UDP-GlcNAc (M00892)
  GDP-Man biosynthesis, Man => GDP-Man (M01015)
  GDP-L-Fuc biosynthesis, L-Fuc => GDP-L-Fuc (M01001)
  GDP-Man biosynthesis, Fru-6P => GDP-Man (M01000)

Related pathways:
  Glycolysis / Gluconeogenesis; Pentose and glucuronate interconversions; Fructose and mannose metabolism; Galactose metabolism; Ascorbate and aldarate metabolism; Starch and sucrose metabolism; N-Glycan biosynthesis; Neomycin, kanamycin and gentamicin biosynthesis
